TCA cycle in Saccharolobus solfataricus P2

Genome GCF_000007005.1 (Crenarchaeota); 10 of 16 orthologous groups present.

- GltA, Citrate synthase (COG0372; EC 2.3.3.16): SSO_RS12560 (WP_009989299.1, 377 aa)
  oxaloacetate + acetyl-CoA + H2O = citrate + CoA + H(+)
- AcnA, Aconitase A (COG1048; EC 4.2.1.3): SSO_RS05425 (WP_009989728.1, 855 aa)
  citrate = D-threo-isocitrate
- Icd, Isocitrate dehydrogenase (COG0538; EC 1.1.1.42): SSO_RS10660 (WP_009992116.1, 412 aa)
  D-threo-isocitrate + NADP(+) = 2-oxoglutarate + CO2 + NADPH
- LeuB, Isocitrate dehydrogenase (COG0473; EC 1.1.1.42): SSO_RS03610 (WP_009991286.1, 336 aa)
  D-threo-isocitrate + NADP(+) = 2-oxoglutarate + CO2 + NADPH
- SucD, Succinyl-CoA synthetase, alpha subunit (COG0074; EC 6.2.1.5): SSO_RS12065 (WP_238526136.1, 272 aa)
  succinate + ATP + CoA = succinyl-CoA + ADP + phosphate
- SucC, Succinyl-CoA synthetase, beta subunit (COG0045; EC 6.2.1.5): SSO_RS12070 (WP_010923887.1, 337 aa)
  succinate + ATP + CoA = succinyl-CoA + ADP + phosphate
- SdhA, Succinate dehydrogenase, flavoprotein subunit (COG1053; EC 1.3.5.1): SSO_RS11470 (WP_009989496.1, 566 aa)
  a quinone + succinate = fumarate + a quinol
- SdhB/FrdB, Succinate dehydrogenase, Fe-S protein subunit (COG0479; EC 1.3.5.1): SSO_RS11475 (WP_009989494.1, 316 aa)
  a quinone + succinate = fumarate + a quinol
- FumC, Fumarase hydratase, class II (COG0114; EC 4.2.1.2): SSO_RS05350 (WP_009989579.1, 445 aa)
  (S)-malate = fumarate + H2O
- Mdh, Malate dehydrogenase (COG0039; EC 1.1.1.37): SSO_RS12540 (WP_009989293.1, 327 aa)
  (S)-malate + NAD(+) = oxaloacetate + NADH + H(+)
Not found in this genome: AcnB (COG1049), IcdM (COG2838), SucA (COG0567), TtdA (COG1951), FumA (COG1838), AllD (COG2055)
